A KEGG organism pathway
Organism: Trichechus manatus latirostris (Florida manatee) (Eukaryotes > Animals > Mammals > other Eutheria)
Derived from the reference map by orthology, which does not show that the pathway is active here.

## Interactions and regulation (reference wiring, genes placed by orthology)
- Key: -> activation, -| inhibition, => induced expression, =| repressed expression, --- binding, -+- dissociation, ..> indirect effect, -/- lost interaction, ... state change.
- 101345867 [CDKN2A] -| MDM2
- MDM2 -| TP53
- TP53 => FAS; BAX; BAK1; PMAIP1; BBC3 (missing interaction)
- FASLG -> FAS
- FAS -> FADD
- FADD -> CASP8
- CASP8 -> CASP3; BID
- CASP8 -> ATM/111821652 [ATM]; TP53 (phosphorylation)
- ATM/111821652 [ATM] -> TP53 (phosphorylation)
- ERBB2 -> PIK3CA group (PIK3CA, PIK3CB, PIK3CD, PIK3R2, PIK3R1, PIK3R3)
- ERBB2 -> MAPK3/MAPK1 (indirect effect)
- PIK3CA group -> PDPK1
- PDPK1 -> AKT3/AKT2/AKT1
- AKT3/AKT2/AKT1 -> CDKN1A (phosphorylation)
- AKT3/AKT2/AKT1 -| BAD; CASP9 (phosphorylation)
- AKT3/AKT2/AKT1 -> BIRC2 group (BIRC2, BIRC3, XIAP, BIRC5) (indirect effect)
- BIRC2 group -| CASP3; CASP9
- CASP9 -> CASP3
- CDKN1A -| CASP3; MAP3K5
- BAD -| BCL2L1; BCL2
- BCL2 -| BAX; BAK1
- BCL2L1 -| BAX; BAK1
- MAPK3/MAPK1 -| BAD (phosphorylation)
- 101340375 [CYC] group (101340375 [CYC], 101351271 [CYC], 101354940 [CYC], 101355182 [CYC]) --- APAF1
- the complex of APAF1 + 101340375 [CYC] group -> CASP9
- PMAIP1 -| BCL2L1; BCL2
- BBC3 -| BCL2L1; BCL2

## Genes
- 101340258: glutathione S-transferase-like [K00799; EC 2.5.1.18]
- 101340508: glutathione S-transferase A4 [K00799; EC 2.5.1.18]
- 101340607: glutathione S-transferase omega-2 isoform X1 [K00799; EC 2.5.1.18]
- 101340888: LOW QUALITY PROTEIN: microsomal glutathione S-transferase 1 [K00799; EC 2.5.1.18]
- 101344077: glutathione S-transferase Mu 1-like isoform X1 [K00799; EC 2.5.1.18]
- 101344502: glutathione S-transferase Mu 1-like isoform X1 [K00799; EC 2.5.1.18]
- MGST2 (101344569): microsomal glutathione S-transferase 2 isoform X1 [K00799; EC 2.5.1.18]
- 101344746: glutathione S-transferase Mu 1-like isoform X1 [K00799; EC 2.5.1.18]
- 101345400: glutathione S-transferase theta-3-like [K00799; EC 2.5.1.18]
- 101348971: glutathione S-transferase theta-2B-like isoform X1 [K00799; EC 2.5.1.18]
- 101349230: glutathione S-transferase theta-4 [K00799; EC 2.5.1.18]
- 101349477: LOW QUALITY PROTEIN: glutathione S-transferase theta-1-like [K00799; EC 2.5.1.18]
- 101349733: LOW QUALITY PROTEIN: glutathione S-transferase theta-1-like [K00799; EC 2.5.1.18]
- 101354972: glutathione S-transferase Mu 1-like [K00799; EC 2.5.1.18]
- MGST3 (101357584): microsomal glutathione S-transferase 3 [K00799; EC 2.5.1.18]
- 101358030: glutathione S-transferase Mu 1-like isoform X1 [K00799; EC 2.5.1.18]
- 101360022: glutathione S-transferase A1 [K00799; EC 2.5.1.18]
- GSTM3 (101360033): glutathione S-transferase Mu 3 [K00799; EC 2.5.1.18]
- 101360282: glutathione S-transferase A4-like [K00799; EC 2.5.1.18]
- GSTO1 (101361989): glutathione S-transferase omega-1 isoform X2 [K00799; EC 2.5.1.18]
- PIK3CA (101346849): phosphatidylinositol 4,5-bisphosphate 3-kinase catalytic subunit alpha isoform isoform X1 [K00922; EC 2.7.1.153]
- PIK3CB (101358678): phosphatidylinositol 4,5-bisphosphate 3-kinase catalytic subunit beta isoform isoform X1 [K00922; EC 2.7.1.153]
- PIK3CD (101359658): phosphatidylinositol 4,5-bisphosphate 3-kinase catalytic subunit delta isoform isoform X2 [K00922; EC 2.7.1.153]
- APAF1 (101349393): apoptotic protease-activating factor 1 isoform X1 [K02084]
- BAD (101352047): Bcl-2-antagonist of cell death [K02158]
- BAX (101356564): apoptosis regulator BAX [K02159]
- BCL2 (101347007): apoptosis regulator Bcl-2 isoform X1 [K02161]
- CASP3 (101354307): caspase-3 isoform X1 [K02187; EC 3.4.22.56]
- REV3L (101361167): DNA polymerase zeta [K02350; EC 2.7.7.7]
- FADD (101352734): FAS-associated death domain protein [K02373]
- PIK3R2 (101343804): phosphatidylinositol 3-kinase regulatory subunit beta [K02649]
- PIK3R1 (101347746): phosphatidylinositol 3-kinase regulatory subunit alpha isoform X1 [K02649]
- PIK3R3 (101351035): phosphatidylinositol 3-kinase regulatory subunit gamma [K02649]
- POLH (101340641): DNA polymerase eta [K03509; EC 2.7.7.7]
- MAPK3 (101340589): mitogen-activated protein kinase 1/3 [K04371; EC 2.7.11.24]
- MAPK1 (101358526): mitogen-activated protein kinase 1/3 [K04371; EC 2.7.11.24]
- FASLG (101344408): tumor necrosis factor ligand superfamily member 6 isoform X1 [K04389]
- FAS (101346704): tumor necrosis factor receptor superfamily member 6 isoform X1 [K04390]
- CASP8 (101344302): caspase-8 isoform X1 [K04398; EC 3.4.22.61]
- CASP9 (101355103): caspase 9 [K04399; EC 3.4.22.62]
- MAP3K5 (101346612): mitogen-activated protein kinase kinase kinase 5 isoform X1 [K04426; EC 2.7.11.25]
- TP53 (101351852): cellular tumor antigen p53 [K04451]
- AKT3 (101350197): RAC serine/threonine-protein kinase [K04456; EC 2.7.11.1]
- AKT2 (101356099): RAC serine/threonine-protein kinase [K04456; EC 2.7.11.1]
- AKT1 (101360493): RAC serine/threonine-protein kinase [K04456; EC 2.7.11.1]
- BCL2L1 (101346361): bcl-2-like protein 1 isoform X1 [K04570]
- XIAP (101346318): E3 ubiquitin-protein ligase XIAP isoform X1 [K04725; EC 2.3.2.27]
- BID (101356396): BH3-interacting domain death agonist [K04726]
- ATM (101355206): serine-protein kinase ATM isoform X1 [K04728; EC 2.7.11.1]
- 111821652: serine-protein kinase ATM-like [K04728; EC 2.7.11.1]
- ERBB2 (101354844): receptor tyrosine-protein kinase erbB-2 [K05083; EC 2.7.10.1]
- ABCC2 (101361831): canalicular multispecific organic anion transporter 1 [K05666]
- PDPK1 (101353040): 3-phosphoinositide-dependent protein kinase 1 [K06276; EC 2.7.11.1]
- 101345867: cyclin-dependent kinase inhibitor 2A [K06621]
- CDKN1A (101342008): cyclin-dependent kinase inhibitor 1A [K06625]
- MDM2 (101349408): E3 ubiquitin-protein ligase Mdm2 isoform X1 [K06643; EC 2.3.2.27]
- BIRC5 (101348672): baculoviral IAP repeat-containing protein 5 [K08731]
- MLH1 (101347000): DNA mismatch repair protein MLH1 [K08734]
- MSH2 (101346702): DNA mismatch repair protein MSH2 [K08735]
- MSH3 (101358048): DNA mismatch repair protein MSH3 [K08736]
- MSH6 (101345932): DNA mismatch repair protein MSH6 [K08737]
- 101340375: cytochrome c [K08738]
- 101351271: cytochrome c-like [K08738]
- 101354940: LOW QUALITY PROTEIN: cytochrome c-like [K08738]
- 101355182: LOW QUALITY PROTEIN: cytochrome c, testis-specific-like [K08738]
- PMAIP1 (101345213): phorbol-12-myristate-13-acetate-induced protein 1 [K10131]
- BBC3 (101348022): bcl-2-binding component 3 [K10132]
- BRCA1 (101356605): breast cancer type 1 susceptibility protein [K10605; EC 2.3.2.27]
- XPA (101353796): DNA-repair protein complementing XP-A cells [K10847]
- ERCC1 (101354771): DNA excision repair protein ERCC-1 [K10849]
- BAK1 (101341201): bcl-2 homologous antagonist\/killer [K14021]
- SLC31A1 (101360826): high affinity copper uptake protein 1 [K14686]
- BIRC2 (101342531): baculoviral IAP repeat-containing protein 2 [K16060]
- BIRC3 (101342785): baculoviral IAP repeat-containing protein 3 isoform X1 [K16060]
- GSTP1 (101356570): glutathione S-transferase P [K23790; EC 2.5.1.18]

The pathway described above: Platinum drug resistance - Trichechus manatus latirostris (Florida manatee)
KEGG pathway tmu01524
Class: Human Diseases > Drug resistance: antineoplastic

Platinum-based drugs cisplatin, carboplatin and oxaliplatin are widely used in the therapy of solid malignancies, including testicular, ovarian, head and neck, colorectal, bladder and lung cancers. The mechanism of action of Platinum-based drugs involves covalent binding to purine DNA bases, which primarily leads to cellular apoptosis. Their clinical success is, however, limited due to severe side effects and intrinsic or acquired resistance to the treatment. Platinum resistance could arise from decreased drug influx, increased drug efflux, intracellular detoxification by glutathione, etc., decreased binding (e.g., due to high intracellular pH), increased DNA repair, decreased mismatch repair, defective apoptosis, and altered oncogene expression.
